# Photosynthesis > photophosphorylation > ATP synthase complex > membrane CF0 subcomplex > subunit c

Organism: Carica papaya
Source: MapMan bin assignment (PLAZA 5.0)

Genes assigned to this bin (1):
- Cpa.g.sc10.246

Identifier: 1.1.9.1.4
Parent bin: Photosynthesis > photophosphorylation > ATP synthase complex > membrane CF0 subcomplex
